Polypeptide chain elongation in Candidatus Deianiraea vastatrix

Class: Protein biosynthesis. Proteins placed by automatic annotation (unreviewed entries).

Other members. Genes: efp (Deia_00606, A0A5B8XDU1)
